UDP-N-acetyl-alpha-D-glucosamine biosynthesis in Hydrogenophaga borbori

Class: Nucleotide-sugar biosynthesis. Proteins placed by automatic annotation (unreviewed entries).

Sub-pathway: UDP-N-acetyl-alpha-D-glucosamine from N-acetyl-alpha-D-glucosamine 1-phosphate
Step 1 of 1: UDP-N-acetylglucosamine diphosphorylase (EC 2.7.7.23); glucosamine-1-phosphate N-acetyltransferase (EC 2.3.1.157). Genes: glmU (DY262_09620, A0A372EJZ9)
  N-acetyl-alpha-D-glucosamine 1-phosphate + UTP + H(+) = UDP-N-acetyl-alpha-D-glucosamine + diphosphate [RHEA:13509]
  alpha-D-glucosamine 1-phosphate + acetyl-CoA = N-acetyl-alpha-D-glucosamine 1-phosphate + CoA + H(+) [RHEA:13725]
